# Vesicle trafficking > exocytic trafficking > Exocyst complex > component SEC8

Organism: Dioscorea dumetorum
Source: MapMan bin assignment (PLAZA 5.0)

Genes assigned to this bin (1):
- DDU524G0577

Identifier: 22.5.1.5
Parent bin: Vesicle trafficking > exocytic trafficking > Exocyst complex
